Multi-process regulation > circadian clock system > evening element regulation > Evening Complex (EC) > component ELF4
Solanum lycopersicum, MapMan bin assignment (PLAZA 5.0)

Identifier: 27.1.6.3.3
Parent bin: Multi-process regulation > circadian clock system > evening element regulation > Evening Complex (EC)

Genes assigned to this bin (6):
LOC100316888, LOC101256688, LOC101264785, LOC101267898, Solyc06g051680.1, Solyc06g076960.2
